One subsystem of Aeromonas_bestiarum_S23_bc23_testmultiplegenomes (TheMEMOLab/SalmonMicrobialGenomeAtlas_SMGA), a genome-scale metabolic model of Aeromonas bestiarum: 8 reactions and 11 genes.
The model file names no subsystems; reactions are grouped by the subsystem or pathway that their identifiers have in BiGG, VMH, KEGG or MetaCyc, so a group may be only a fragment of its pathway.

- 2 S-Adenosyl-L-methionine + L-Cysteine + Dethiobiotin -> 2 L-Methionine + L-Alanine + Biotin + 2 5'-Deoxyadenosine in the cytosol. biotin synthase (EC 2.8.1.6), encoded by Aeromonas_bestiarum_S23_bc23__testmultiplegenomes.RAST.CDS.2114.
- Malonyl-[acyl-carrier protein] + Malonyl-acp-methyl-ester <-> CO2 + ACP + 3-Ketoglutaryl-ACP-methyl-ester in the cytosol. 3 oxo glutaryl acp methyl ester synthase, encoded by Aeromonas_bestiarum_S23_bc23__testmultiplegenomes.RAST.CDS.1155 or Aeromonas_bestiarum_S23_bc23__testmultiplegenomes.RAST.CDS.146 or Aeromonas_bestiarum_S23_bc23__testmultiplegenomes.RAST.CDS.1416 or Aeromonas_bestiarum_S23_bc23__testmultiplegenomes.RAST.CDS.143 or Aeromonas_bestiarum_S23_bc23__testmultiplegenomes.RAST.CDS.129.
- H+ + Nicotinamide adenine dinucleotide phosphate - reduced + 3-Ketoglutaryl-ACP-methyl-ester <-> Nicotinamide adenine dinucleotide phosphate + 3-Hydroxyglutaryl-ACP-methyl-ester in the cytosol. 3 oxo glutaryl acp methyl ester reductase (EC 1.1.1.100), encoded by Aeromonas_bestiarum_S23_bc23__testmultiplegenomes.RAST.CDS.145 or Aeromonas_bestiarum_S23_bc23__testmultiplegenomes.RAST.CDS.1418.
- 3-Hydroxyglutaryl-ACP-methyl-ester -> H2O + Enoylglutaryl-ACP-methyl-esters in the cytosol. RXN 11477c (EC 4.2.1.59), encoded by Aeromonas_bestiarum_S23_bc23__testmultiplegenomes.RAST.CDS.2484.
- H+ + Nicotinamide adenine dinucleotide phosphate - reduced + Enoylglutaryl-ACP-methyl-esters <-> Nicotinamide adenine dinucleotide phosphate + Glutaryl-ACP-methyl-esters in the cytosol. RXN 11478c (EC 1.3.1.10), encoded by Aeromonas_bestiarum_S23_bc23__testmultiplegenomes.RAST.CDS.3628 or Aeromonas_bestiarum_S23_bc23__testmultiplegenomes.RAST.CDS.968.
- Malonyl-[acyl-carrier protein] + Glutaryl-ACP-methyl-esters -> CO2 + ACP + 3-Ketopimeloyl-ACP-methyl-esters in the cytosol. RXN 11479c (EC 2.3.1.41), encoded by Aeromonas_bestiarum_S23_bc23__testmultiplegenomes.RAST.CDS.1155 or Aeromonas_bestiarum_S23_bc23__testmultiplegenomes.RAST.CDS.143 or Aeromonas_bestiarum_S23_bc23__testmultiplegenomes.RAST.CDS.129 or Aeromonas_bestiarum_S23_bc23__testmultiplegenomes.RAST.CDS.146.
- H+ + Nicotinamide adenine dinucleotide phosphate - reduced + 3-Ketopimeloyl-ACP-methyl-esters <-> Nicotinamide adenine dinucleotide phosphate + 3-hydroxypimeloyl-ACP-methyl-esters in the cytosol. 3 oxo pimeloyl acp methyl ester reductase (EC 1.1.1.100), encoded by Aeromonas_bestiarum_S23_bc23__testmultiplegenomes.RAST.CDS.145 or Aeromonas_bestiarum_S23_bc23__testmultiplegenomes.RAST.CDS.1418.
- 3-hydroxypimeloyl-ACP-methyl-esters -> H2O + Enoylpimeloyl-ACP-methyl-esters in the cytosol. RXN 11481c (EC 4.2.1.59), encoded by Aeromonas_bestiarum_S23_bc23__testmultiplegenomes.RAST.CDS.2484.

Genes: Aeromonas_bestiarum_S23_bc23__testmultiplegenomes.RAST.CDS.2114, Aeromonas_bestiarum_S23_bc23__testmultiplegenomes.RAST.CDS.145, Aeromonas_bestiarum_S23_bc23__testmultiplegenomes.RAST.CDS.1418, Aeromonas_bestiarum_S23_bc23__testmultiplegenomes.RAST.CDS.2484, Aeromonas_bestiarum_S23_bc23__testmultiplegenomes.RAST.CDS.3628, Aeromonas_bestiarum_S23_bc23__testmultiplegenomes.RAST.CDS.968, Aeromonas_bestiarum_S23_bc23__testmultiplegenomes.RAST.CDS.1155, Aeromonas_bestiarum_S23_bc23__testmultiplegenomes.RAST.CDS.143, Aeromonas_bestiarum_S23_bc23__testmultiplegenomes.RAST.CDS.129, Aeromonas_bestiarum_S23_bc23__testmultiplegenomes.RAST.CDS.146, Aeromonas_bestiarum_S23_bc23__testmultiplegenomes.RAST.CDS.1416

Subsystem: biotin biosynthesis I